A KEGG organism pathway
Organism: Nitrosopumilus oxyclinae (Prokaryotes > Archaea > Nitrososphaerota > Nitrosopumilus)
Projected from a reference pathway through KEGG orthologs, so not all of it need apply to this organism.

## Reactions
D-Glucose 1-phosphate <=> D-Glucose 6-phosphate (R08639, EC 5.4.2.2). Catalysed by phosphomannomutase / phosphoglucomutase: glmM (C5F49_01095).
D-Glucose 6-phosphate <=> D-Fructose 6-phosphate (R00771, EC 5.3.1.9). Catalysed by glucose/mannose-6-phosphate isomerase: C5F49_00790.
D-Fructose => D-Fructose 6-phosphate. ATP + D-Fructose <=> ADP + D-Fructose 6-phosphate (R00760, EC 2.7.1.4). Catalysed by fructokinase: C5F49_08150.

The pathway described above: Starch and sucrose metabolism - Nitrosopumilus oxyclinae
KEGG pathway nox00500
Class: Metabolism > Carbohydrate metabolism
